Organism: Mus musculus
Source: Rat Genome Database disease ontology annotations
Evidence codes: ISO sequence orthology

Genes annotated directly (1):
- Nup205 (nucleoporin 205): ISO from OMIM; ISO from ClinVar PMID:25741868

Disease: nephrotic syndrome type 13
A familial nephrotic syndrome characterized by early onset of steroid-resistant nephrotic syndrome and focal segmental glomerulosclerosis that has material basis in homozygous mutation in the NUP205 gene on chromosome 7q33.
Identifier: DOID:0080381
Synonyms: NPHS13; NUP205-RELATED CONDITION
Parent terms: is a autosomal recessive disease; is a familial nephrotic syndrome
